Organism: Chanos chanos. Proteins placed by automatic annotation (unreviewed entries).

Member: prostaglandin-E synthase (EC 5.3.99.3). Genes: ptgesl (A0A6J2VCF5)
  prostaglandin H2 = prostaglandin E2 [RHEA:12893]
  prostaglandin H2 = (12S)-hydroxy-(5Z,8E,10E)-heptadecatrienoate + malonaldehyde [RHEA:48644]
Member. Genes: ptgs2b (A0A6J2V6B5)
  (9Z,12Z)-octadecadienoate + AH2 + O2 = (9R)-hydroxy-(10E,12Z)-octadecadienoate + A + H2O [RHEA:75447]
  (9Z,12Z)-octadecadienoate + AH2 + O2 = (9S)-hydroxy-(10E,12Z)-octadecadienoate + A + H2O [RHEA:75459]
  (9Z,12Z)-octadecadienoate + AH2 + O2 = (13S)-hydroxy-(9Z,11E)-octadecadienoate + A + H2O [RHEA:75451]
  (9Z,12Z)-octadecadienoate + AH2 + O2 = (13R)-hydroxy-(9Z,11E)-octadecadienoate + A + H2O [RHEA:75455]
Member. Genes: ptgs1 (A0A6J2WTZ0)
  (9Z,12Z)-octadecadienoate + AH2 + O2 = (9S)-hydroxy-(10E,12Z)-octadecadienoate + A + H2O [RHEA:75459]
  (9Z,12Z)-octadecadienoate + AH2 + O2 = (9R)-hydroxy-(10E,12Z)-octadecadienoate + A + H2O [RHEA:75447]
  (9Z,12Z)-octadecadienoate + AH2 + O2 = (13S)-hydroxy-(9Z,11E)-octadecadienoate + A + H2O [RHEA:75451]
  (9Z,12Z)-octadecadienoate + AH2 + O2 = (13R)-hydroxy-(9Z,11E)-octadecadienoate + A + H2O [RHEA:75455]
Other members. Genes: LOC115808461 (A0A6J2V1L4)

Pathway: prostaglandin biosynthesis (lipid metabolism) in Chanos chanos.
